Organism: Homo sapiens
Evidence: text mining, prediction, high-throughput screens or automatic expansion of pathway diagrams; not curated as such by hand

Text-mined or predicted regulation:
- Transcription factors without a cited paper, each regulates transcription of [this gene product]: CEBPA, CTCF, E2F1, HNF4A, MITF, STAT1 [PAZAR, DoRothEA confidence D]; GATA2 [ARACNe-GTEx, HOCOMOCO, PAZAR, DoRothEA confidence B]

Intercellular roles and location: adherens junction, cell surface, plasma membrane, transmembrane

Target: TMEM204
Identifier: Q9BSN7
Protein name: Transmembrane protein 204